Gut microbiome atlas model msp_1873: Nicotinate and nicotinamide metabolism
Organism: unclassified Clostridiales 2 (metagenomic species pangenome msp_1873)
9 reactions.
The model file names no subsystems; reactions are grouped by the subsystem or pathway that their identifiers have in BiGG, VMH, KEGG or MetaCyc, so a group may be only a fragment of its pathway.

reaction | equation | compartment | EC | gene rule | PMID
rxn00076: NAD+ phosphohydrolase | H2O + NAD -> AMP + Nicotinamide ribonucleotide | cytosol | 3.6.1.22, 3.6.1.9 | - | -
rxn01670: Nicotinamide ribonucleotide phosphohydrolase | H2O + Nicotinamide ribonucleotide -> Phosphate + H+ + N-Ribosylnicotinamide | cytosol | 3.1.3.5 | - | -
rxn01646: N-Ribosylnicotinamide:orthophosphate ribosyltransferase | Phosphate + N-Ribosylnicotinamide <-> Nicotinamide + Ribose 1-phosphate | cytosol | 2.4.2.1 | - | -
rxn01647: Nicotinate D-ribonucleoside:orthophosphate ribosyltransferase | Phosphate + Nicotinate D-ribonucleoside <-> Niacin + Ribose 1-phosphate | cytosol | 2.4.2.1 | - | -
rxn01265: Nicotinate D-ribonucleotide:pyrophosphate phosphoribosyltransferase | PPi + Nicotinate ribonucleotide <-> H+ + PRPP + Niacin | cytosol | 2.4.2.11 | - | -
rxn00190: Deamido-NAD+:L-glutamine amido-ligase (AMP-forming) | H2O + ATP + L-Glutamine + Deamido-NAD -> NAD + PPi + AMP + L-Glutamate | cytosol | 6.3.5.1 | - | -
rxn02154: Deamino-NAD+ nucleotidohydrolase | H2O + Deamido-NAD -> AMP + Nicotinate ribonucleotide | cytosol | 3.6.1.9, 3.6.1.22 | - | -
rxn02155: ATP:nicotinamide-nucleotide adenylyltransferase | ATP + Nicotinate ribonucleotide <-> PPi + Deamido-NAD | cytosol | 2.7.7.1, 2.7.7.18 | - | -
rxn02400: Nicotinate D-ribonucleotide phosphohydrolase | H2O + Nicotinate ribonucleotide -> Phosphate + H+ + Nicotinate D-ribonucleoside | cytosol | 3.1.3.5 | - | -